Phytohormone action > abscisic acid > conjugation and degradation > abscisic acid hydroxylase
Oryza sativa Kitaake, MapMan bin assignment (PLAZA 5.0)

Identifier: 11.1.3.2
Parent bin: Phytohormone action > abscisic acid > conjugation and degradation

Genes assigned to this bin (3):
- OsKitaake02g301300
- OsKitaake08g184200
- OsKitaake09g125850
